One subsystem of AGORA2 Bacteroides luti DSM 26991, a genome-scale metabolic model of Bacteroides luti DSM 26991, version 2.01: 9 reactions and 13 genes.

- L-alanine + H2O + NAD+ ⇌ H+ + NADH + Ammonium + Pyruvate in the cytosol. Alanine dehydrogenase (EC 1.4.1.1), encoded by BUC21_RS16050. MetaNetX MNXR81648.
- L-alanine ⇌ D-alanine in the cytosol. Alanine Racemase (EC 5.1.1.1), encoded by BUC21_RS03955. Rhea 20252; KEGG R00401; MetaNetX MNXR95693.
- 2 D-alanine + ATP → ADP + D-Alanyl-D-alanine + H+ + phosphate in the cytosol. D-alanine--D-alanine ligase (EC 6.3.2.4), no gene assigned. MetaNetX MNXR614.
- N(omega)-(L-Arginino)succinate ⇌ L-arginine + Fumarate in the cytosol. Argininosuccinate Lyase (EC 4.3.2.1), encoded by BUC21_RS10835. Rhea 24023; KEGG R01086; MetaNetX MNXR95948.
- L-aspartate + ATP + L-citrulline → AMP + N(omega)-(L-Arginino)succinate + H+ + Diphosphate in the cytosol. Argininosuccinate Synthase (EC 6.3.4.5), encoded by BUC21_RS15685. Rhea 10935; KEGG R01954; MetaNetX MNXR95949.
- L-aspartate + ATP + L-glutamine + H2O → AMP + L-asparagine + L-glutamate + H+ + Diphosphate in the cytosol. Asparagine Synthase (Glutamine-Hydrolysing) (EC 6.3.5.4), encoded by BUC21_RS08510. Rhea 12231; KEGG R00578; MetaNetX MNXR96059.
- L-asparagine + H2O → L-aspartate + Ammonium in the cytosol. L-Asparagine Amidohydrolase / Cyanoamino Acid Metabolism / Nitrogen Metabolism Ec:3.5.1.1 Ec:3.5.1.38, encoded by BUC21_RS12275. MetaNetX MNXR81754.
- L-aspartate + ATP + Ammonium → AMP + L-asparagine + H+ + Diphosphate in the cytosol. asparagine synthetase (EC 6.3.1.1), encoded by BUC21_RS04305. MetaNetX MNXR81756.
- 2-Oxoglutarate + L-aspartate ⇌ L-glutamate + Oxaloacetate in the cytosol. Aspartate Transaminase (EC 2.6.1.1), encoded by BUC21_RS03565 or BUC21_RS09065 or BUC21_RS14400 or BUC21_RS13180 or BUC21_RS14940 or BUC21_RS15730. Rhea 21827; KEGG R00355; MetaNetX MNXR96079.

Subsystem: Alanine and aspartate metabolism